Organism: Streptomyces glebosus. Proteins placed by automatic annotation (unreviewed entries).

Sub-pathway: L-histidine from 5-phospho-alpha-D-ribose 1-diphosphate
Step 1 of 9: ATP phosphoribosyltransferase (EC 2.4.2.17). Genes: hisG (Sgleb_63750, A0A640T4U3)
  1-(5-phospho-beta-D-ribosyl)-ATP + diphosphate = 5-phospho-alpha-D-ribose 1-diphosphate + ATP [RHEA:18473]
Step 2 of 9: phosphoribosyl-ATP diphosphatase (EC 3.6.1.31). Genes: hisE (Sgleb_63740, A0A640T3J3)
  1-(5-phospho-beta-D-ribosyl)-ATP + H2O = 1-(5-phospho-beta-D-ribosyl)-5'-AMP + diphosphate + H(+) [RHEA:22828]
Step 3 of 9: phosphoribosyl-AMP cyclohydrolase (EC 3.5.4.19); phosphoribosyl-ATP diphosphatase (EC 3.6.1.31). Genes: hisI (Sgleb_56190, A0A640T3H4)
  1-(5-phospho-beta-D-ribosyl)-5'-AMP + H2O = 1-(5-phospho-beta-D-ribosyl)-5-[(5-phospho-beta-D-ribosylamino)methylideneamino]imidazole-4-carboxamide [RHEA:20049]
  1-(5-phospho-beta-D-ribosyl)-ATP + H2O = 1-(5-phospho-beta-D-ribosyl)-5'-AMP + diphosphate + H(+) [RHEA:22828]
Step 4 of 9: 1-(5-phosphoribosyl)-5-[(5-phosphoribosylamino)methylideneamino]imidazole-4-carboxamide isomerase (EC 5.3.1.16); phosphoribosylanthranilate isomerase (EC 5.3.1.24). Genes: priA_1 (Sgleb_56080, A0A640T4U9)
  1-(5-phospho-beta-D-ribosyl)-5-[(5-phospho-beta-D-ribosylamino)methylideneamino]imidazole-4-carboxamide = 5-[(5-phospho-1-deoxy-D-ribulos-1-ylimino)methylamino]-1-(5-phospho-beta-D-ribosyl)imidazole-4-carboxamide [RHEA:15469]
  N-(5-phospho-beta-D-ribosyl)anthranilate = 1-(2-carboxyphenylamino)-1-deoxy-D-ribulose 5-phosphate [RHEA:21540]
Step 5 of 9: imidazole glycerol-phosphate synthase (EC 4.3.2.10). Genes: hisF (Sgleb_56100, A0A640T170)
  5-[(5-phospho-1-deoxy-D-ribulos-1-ylimino)methylamino]-1-(5-phospho-beta-D-ribosyl)imidazole-4-carboxamide + L-glutamine = D-erythro-1-(imidazol-4-yl)glycerol 3-phosphate + 5-amino-1-(5-phospho-beta-D-ribosyl)imidazole-4-carboxamide + L-glutamate + H(+) [RHEA:24793]
Step 5 of 9: imidazole glycerol-phosphate synthase (EC 4.3.2.10); glutaminase (EC 3.5.1.2). Genes: hisH (Sgleb_56070, A0A640T321)
  5-[(5-phospho-1-deoxy-D-ribulos-1-ylimino)methylamino]-1-(5-phospho-beta-D-ribosyl)imidazole-4-carboxamide + L-glutamine = D-erythro-1-(imidazol-4-yl)glycerol 3-phosphate + 5-amino-1-(5-phospho-beta-D-ribosyl)imidazole-4-carboxamide + L-glutamate + H(+) [RHEA:24793]
  L-glutamine + H2O = L-glutamate + NH4(+) [RHEA:15889]
Step 6 of 9: imidazoleglycerol-phosphate dehydratase (EC 4.2.1.19). Genes: hisB (Sgleb_56050, A0A640T2L2)
  D-erythro-1-(imidazol-4-yl)glycerol 3-phosphate = 3-(imidazol-4-yl)-2-oxopropyl phosphate + H2O [RHEA:11040]
Step 7 of 9: histidinol-phosphate transaminase (EC 2.6.1.9). Genes: hisC (Sgleb_56040, A0A640T1E4)
  L-histidinol phosphate + 2-oxoglutarate = 3-(imidazol-4-yl)-2-oxopropyl phosphate + L-glutamate [RHEA:23744]
Step 8 of 9: histidinol-phosphatase (EC 3.1.3.15). Genes: hisN_2 (Sgleb_25270, A0A640SU02)
  L-histidinol phosphate + H2O = L-histidinol + phosphate [RHEA:14465]
Step 9 of 9: histidinol dehydrogenase (EC 1.1.1.23). Genes: hisD (Sgleb_56030, A0A640T5G9)
  L-histidinol + 2 NAD(+) + H2O = L-histidine + 2 NADH + 3 H(+) [RHEA:20641]

Pathway: L-histidine biosynthesis (amino-acid biosynthesis) in Streptomyces glebosus.
